Lipoprotein biosynthesis (diacylglyceryl transfer) in Helicobacter anseris

Class: Protein modification. Proteins placed by automatic annotation (unreviewed entries).

Member: phosphatidylglycerol--prolipoprotein diacylglyceryl transferase (EC 2.5.1.145). Genes: lgt (CQA57_05350, A0A3D8J6R7)
  L-cysteinyl-[prolipoprotein] + a 1,2-diacyl-sn-glycero-3-phospho-(1'-sn-glycerol) = an S-1,2-diacyl-sn-glyceryl-L-cysteinyl-[prolipoprotein] + sn-glycerol 1-phosphate + H(+) [RHEA:56712]
